One subsystem of 357240.5 (emmamglass/ProbioticsAndWomensHealth), a genome-scale metabolic model of Franconibacter helveticus: 20 reactions and 24 genes.
The model file names no subsystems; reactions are grouped by the subsystem or pathway that their identifiers have in BiGG, VMH, KEGG or MetaCyc, so a group may be only a fragment of its pathway.
Identifiers like adi:B5T_03502 are KEGG genes, often of other species, which seem to stand in for this genome's matching genes.

1. sedoheptulose 7-phosphate isomerase, EC 5.3.1.28
   Sedoheptulose7-phosphate ⇌ D-Glycero-D-manno-heptose7-phosphate  (cytosol)
   Genes: adi:B5T_03502 or laz:A8A57_04315

2. D-glycero-D-manno-heptose 7-phosphate kinase, EC 2.7.1.167
   ATP + D-Glycero-D-manno-heptose7-phosphate ⇌ ADP + H+ + D-Glycero-D-manno-heptose1-7-bisphosphate  (cytosol)
   Genes: cfq:C2U38_21870

3. D-Glycero-Beta-D-Manno-Heptose 1,7-Bisphosphate 7-Phosphohydrolase, EC 3.1.3.82
   D-Glycero-D-manno-heptose1-7-bisphosphate + H2O ⇌ D-Glycero-D-manno-heptose1-phosphate + Phosphate  (cytosol)
   Genes: enr:H650_19780

4. D-glycero-D-manno-hepose 1-phosphate adenyltransferase, EC 2.7.7.70
   ATP + D-Glycero-D-manno-heptose1-phosphate → ADP-D-glycero-D-manno-heptose + PPi  (cytosol)
   Genes: cfq:C2U38_21870

5. ADP-D-glycero-D-manno-heptose 6-epimerase, EC 5.1.3.20
   ADP-D-glycero-D-manno-heptose ⇌ ADP-L-glycero-D-manno-heptose  (cytosol)
   Genes: cmw:AFK63_18970

6. D-glycero-alpha-D-manno-heptose 7-phosphate aldose-ketose-isomerase, EC 5.3.1.28
   Sedoheptulose7-phosphate ⇌ (5R)-5-[(1R)-1-hydroxy-2-(phosphonatooxy)ethyl]-alpha-D-lyxopyranose  (cytosol)
   Genes: adi:B5T_03502 or laz:A8A57_04315

7. D-Glycero-Alpha-D-Manno-Heptose 1,7-Bisphosphate 7-Phosphohydrolase, EC 3.1.3.83
   (5R)-5-[(1R)-1-hydroxy-2-(phosphonatooxy)ethyl]-1-O-phosphonato-alpha-D-lyxopyranose + H2O ⇌ 1-O-phosphonato-D-glycero-alpha-D-manno-heptopyranose + Phosphate  (cytosol)
   Genes: enr:H650_19780

8. Udp-2,3-Diacylglucosamine Pyrophosphatase, EC 3.6.1.54
   H2O + UDP-2,3-bis(3-hydroxytetradecanoyl)glucosamine → 2 H+ + UMP + Lipid X  (cytosol)
   Genes: cfar:CI104_06980

9. Udp-2,3-Bis(3-Hydroxytetradecanoyl)Glucosamine:2,3-Bis-(3-Hydroxytetradecanoyl)-Alpha-D-Glucosaminyl-1-Phosphate 2,3-Bis(3-Hydroxytetradecanoyl)-Glucosaminyltransferase, EC 2.4.1.182
   UDP-2,3-bis(3-hydroxytetradecanoyl)glucosamine + Lipid X ⇌ Lipid A disaccharide + UDP  (cytosol)
   Genes: ccon:AFK62_04075 or bacc:BRDCF_p905

10. Lipid-A 4'-Kinase, EC 2.7.1.130
   ATP + Lipid A disaccharide ⇌ ADP + H+ + Lipid IV(A)  (cytosol)
   Genes: kin:AB182_16520 or nco:AAW31_10885

11. Cmp-3-Deoxy-D-Manno-Oct-2-Ulosonate:Lipid Iva 3-Deoxy-D-Manno-Oct-2-Ulosonate Transferase, EC 2.4.99.12
   Lipid IV(A) + CMP-KDO ⇌ KDO-lipid IV(A) + CMP + H+  (cytosol)
   Genes: ccon:AFK62_19610 or hor:Hore_18890 or hhl:Halha_2401

12. Cmp-3-Deoxy-D-Manno-Oct-2-Ulosonate:(Kdo)-Lipid Iva 3-Deoxy-D-Manno-Oct-2-Ulosonate Transferase, EC 2.4.99.13
   CMP-KDO + KDO-lipid IV(A) ⇌ kdo2-lipid iva + CMP + H+  (cytosol)
   Genes: ccon:AFK62_19610 or hor:Hore_18890 or hhl:Halha_2401

13. LAUROYLACYLTRAN-RXN, EC 2.3.1.-, 2.3.1.241
   kdo2-lipid iva + Dodecanoyl-ACP ⇌ Lauroyl-KDO2-lipid IV(A) + ACP  (cytosol)
   Genes: rox:BV494_09835 or cmj:AFK66_012205

14. Endotoxin Synthesis (myristoyl transferase), EC 2.3.1.-
   kdo2-lipid a + ACP ⇌ Lauroyl-KDO2-lipid IV(A) + Myristoyl-ACP  (cytosol)
   Genes: ccon:AFK62_11565 or btrh:F543_17070

15. (3R)-3-Hydroxymyristoyl-[Acyl-Carrier Protein]:Udp-3-O-[(3R)-3-Hydroxymyristoyl]-Alpha-D-Glucosamine N-Acetyltransferase, EC 2.3.1.191
   UDP-2,3-bis(3-hydroxytetradecanoyl)glucosamine + ACP ⇌ UDP-3-O-(beta-hydroxymyristoyl)-D-glucosamine + HMA  (cytosol)
   Genes: ahn:NCTC12129_00975

16. LpxC deacetylase, EC 3.5.1.108
   H2O + UDP-3-O-(beta-hydroxymyristoyl)-N-acetylglucosamine ⇌ Acetate + UDP-3-O-(beta-hydroxymyristoyl)-D-glucosamine  (cytosol)
   Genes: cmj:AFK66_016100

17. (R)-3-Hydroxytetradecanoly-[Acyl-Carrier-Protein]:Udp-N-Acetyl-Glucosamine 3-O-(3-Hydroxytetradecanoyl)Transferase, EC 2.3.1.129
   UDP-N-acetylglucosamine + H+ + HMA ⇌ UDP-3-O-(beta-hydroxymyristoyl)-N-acetylglucosamine + ACP  (cytosol)
   Genes: pge:LG71_24170

18. 2-Dehydro-3-deoxy-D-octonate-8-phosphate, EC 2.5.1.55, 4.1.2.16
   H2O + Phosphoenolpyruvate + D-Arabinose5-phosphate → Phosphate + 3-Deoxy-D-manno-octulosonate8-phosphate  (cytosol)
   Genes: ctu:CTU_24190

19. 3-Deoxy-Manno-Octulosonate-8-Phosphatase, EC 3.1.3.45
   3-Deoxy-D-manno-octulosonate8-phosphate + H2O → KDO + Phosphate  (cytosol)
   Genes: era:ERE_05920 or ctu:CTU_03800

20. CTP:3-deoxy-D-manno-octulosonate cytidylyltransferase, EC 2.7.7.38
   CTP + KDO → CMP-KDO + PPi + H+  (cytosol)
   Genes: ror:RORB6_10405

Subsystem: Lipopolysaccharide biosynthesis